Peptidoglycan biosynthesis in Acholeplasma brassicae

Class: Cell wall biogenesis. Proteins placed by automatic annotation (unreviewed entries).

Other members. Genes: murJ (BN85301220, U4KQT9)
